Lipoprotein biosynthesis (signal peptide cleavage) in Anaeromicrobium sediminis

Class: Protein modification. Proteins placed by automatic annotation (unreviewed entries).

Other members. Genes: lspA (CCE28_13265, A0A267MH41)
